# Cobalamin transport and metabolism - Brevundimonas goettingensis
KEGG pathway bgoe04980
Organism: Brevundimonas goettingensis (Prokaryotes > Bacteria > Alphaproteobacteria > Brevundimonas)
The steps and any description are KEGG's general ones. This genome's genes are matched to them by orthology.
Class: Organismal Systems > Digestive system

Interactions and regulation (reference wiring, genes placed by orthology)
Key: -> activation, -| inhibition, => induced expression, =| repressed expression, --- binding, -+- dissociation, ..> indirect effect, -/- lost interaction, ... state change.
IFJ75_14595 [MMAB] -> Cob(II)alamin (binding/association)
Cobamide coenzyme -> scpA/IFJ75_13225 [MUT]

Genes
IFJ75_14595: cob(I)yrinic acid a,c-diamide adenosyltransferase [K00798; EC 2.5.1.17]
scpA (IFJ75_13220): methylmalonyl-CoA mutase [K01847; EC 5.4.99.2]
IFJ75_13225: methylmalonyl-CoA mutase [K01847; EC 5.4.99.2]
metH (IFJ75_01800): methionine synthase [K00548; EC 2.1.1.13]
IFJ75_01815: homocysteine S-methyltransferase family protein [K00548; EC 2.1.1.13]
